Organism: Montanilutibacter psychrotolerans. Proteins placed by automatic annotation (unreviewed entries).

Other members. Genes: EER27_05660 (A0A3M8SWR0), EER27_05665 (A0A3M8T149)

Pathway: poly-(R)-3-hydroxybutanoate biosynthesis (biopolymer metabolism) in Montanilutibacter psychrotolerans.
